Phosphotransferase system (PTS) - Paraburkholderia xenovorans LB400
KEGG pathway bxe02060
Organism: Paraburkholderia xenovorans LB400 (Prokaryotes > Bacteria > Betaproteobacteria > Paraburkholderia)
Projected from a reference pathway through KEGG orthologs, so not all of it need apply to this organism.
Class: Environmental Information Processing > Membrane transport

## Interactions and regulation (reference wiring, genes placed by orthology)
  Key: -> activation, -| inhibition, => induced expression, =| repressed expression, --- binding, -+- dissociation, ..> indirect effect, -/- lost interaction, ... state change.
  Bxe_A4184 [ptsI] -> Bxe_A4185 [ptsH]/Bxe_B0333 [ptsH] (phosphorylation)
  Bxe_A4185 [ptsH]/Bxe_B0333 [ptsH] -> Bxe_A4152 [nagE]; Bxe_A4186 [manXa] (phosphorylation)
  Bxe_A4186 [manXa] is linked to D-Mannose 6-phosphate (relation type not given)
  Bxe_A4152 [nagE] is linked to N-Acetyl-D-glucosamine 6-phosphate (relation type not given)
  Bxe_A4184 [ptsI] -> Bxe_A4153 [fruB]/Bxe_A4185 [ptsH]/Bxe_B0333 [ptsH] (phosphorylation)
  D-Mannose is linked to Bxe_A4186 [manXa] (relation type not given)
  N-Acetyl-D-glucosamine is linked to Bxe_A4152 [nagE] (relation type not given)
  Nitrogen is linked to Bxe_A4124 [ptsN] (relation type not given)

## Genes
  Bxe_A4184: phosphoenolpyruvate--protein phosphotransferase [K08483; EC 2.7.3.9]
  Bxe_A4185: HPrNtr [K02784]
  Bxe_B0333: Phosphocarrier HPr protein [K02784]
  Bxe_A4152: PTS system N-acetylglucosamine-specific IIC component, Glc family / PTS system N-acetylglucosamine-specific IIB component, Glc family [K02804; EC 2.7.1.193]
  Bxe_A4186: Putative sugar transport PTS system IIa component [K02793; EC 2.7.1.191]
  Bxe_A4153: PTS system IIA component, Glc family / Phosphocarrier protein HPr [K23993; EC 2.7.3.9, 2.7.1.202]
  Bxe_A4124: PTS IIA-like nitrogen-regulatory protein PtsN [K02806; EC 2.7.1.-]
